A KEGG organism pathway
Organism: Mycetomoellerius zeteki (Eukaryotes > Animals > Insects > Hymenoptera)
The steps and any description are KEGG's general ones. This genome's genes are matched to them by orthology.
Only part of this genome's gene assignments is listed here.

Reaction sequence 1 (genes listed for only part of it):
(1) 5-Phospho-alpha-D-ribose 1-diphosphate + L-Glutamine => 5-Phosphoribosylamine. 5-Phosphoribosylamine + Diphosphate + L-Glutamate <=> L-Glutamine + 5-Phospho-alpha-D-ribose 1-diphosphate + H2O (R01072, EC 2.4.2.14). Catalysed by amidophosphoribosyltransferase: 108722412.
(2) 5-Phosphoribosylamine => 5'-Phosphoribosylglycinamide. ATP + 5-Phosphoribosylamine + Glycine <=> ADP + Orthophosphate + 5'-Phosphoribosylglycinamide (R04144, EC 6.3.4.13). Catalysed by phosphoribosylamine--glycine ligase / phosphoribosylglycinamide formyltransferase / phosphoribosylformylglycinamidine cyclo-ligase: Gart (108720916).
(3) 5'-Phosphoribosylglycinamide => 5'-Phosphoribosyl-N-formylglycinamide. 10-Formyltetrahydrofolate + 5'-Phosphoribosylglycinamide <=> Tetrahydrofolate + 5'-Phosphoribosyl-N-formylglycinamide (R04325, EC 2.1.2.2). Catalysed by phosphoribosylamine--glycine ligase / phosphoribosylglycinamide formyltransferase / phosphoribosylformylglycinamidine cyclo-ligase: Gart.
(4) 5'-Phosphoribosyl-N-formylglycinamide => 2-(Formamido)-N1-(5'-phosphoribosyl)acetamidine. ATP + 5'-Phosphoribosyl-N-formylglycinamide + L-Glutamine + H2O <=> ADP + Orthophosphate + 2-(Formamido)-N1-(5'-phosphoribosyl)acetamidine + L-Glutamate (R04463, EC 6.3.5.3). Catalysed by phosphoribosylformylglycinamidine synthase: Pfas (108730362).
(5) 2-(Formamido)-N1-(5'-phosphoribosyl)acetamidine => Aminoimidazole ribotide. ATP + 2-(Formamido)-N1-(5'-phosphoribosyl)acetamidine <=> ADP + Orthophosphate + Aminoimidazole ribotide (R04208, EC 6.3.3.1). Catalysed by phosphoribosylamine--glycine ligase / phosphoribosylglycinamide formyltransferase / phosphoribosylformylglycinamidine cyclo-ligase: Gart.
(6) Aminoimidazole ribotide => 5-Carboxyamino-1-(5-phospho-D-ribosyl)imidazole. Reaction R07404.
(7) 5-Carboxyamino-1-(5-phospho-D-ribosyl)imidazole <=> 1-(5-Phospho-D-ribosyl)-5-amino-4-imidazolecarboxylate. Reaction R07405.
- Alternative to steps 6-7: Aminoimidazole ribotide <=> 1-(5-Phospho-D-ribosyl)-5-amino-4-imidazolecarboxylate. 1-(5-Phospho-D-ribosyl)-5-amino-4-imidazolecarboxylate <=> Aminoimidazole ribotide + CO2 (R04209, EC 4.1.1.21). Catalysed by phosphoribosylaminoimidazole carboxylase / phosphoribosylaminoimidazole-succinocarboxamide synthase: Paics (108722389).
(8) 1-(5-Phospho-D-ribosyl)-5-amino-4-imidazolecarboxylate <=> 1-(5'-Phosphoribosyl)-5-amino-4-(N-succinocarboxamide)-imidazole. ATP + 1-(5-Phospho-D-ribosyl)-5-amino-4-imidazolecarboxylate + L-Aspartate <=> ADP + Orthophosphate + 1-(5'-Phosphoribosyl)-5-amino-4-(N-succinocarboxamide)-imidazole (R04591, EC 6.3.2.6). Catalysed by phosphoribosylaminoimidazole carboxylase / phosphoribosylaminoimidazole-succinocarboxamide synthase: Paics.
(9) 1-(5'-Phosphoribosyl)-5-amino-4-(N-succinocarboxamide)-imidazole <=> 1-(5'-Phosphoribosyl)-5-amino-4-imidazolecarboxamide. 1-(5'-Phosphoribosyl)-5-amino-4-(N-succinocarboxamide)-imidazole <=> Fumarate + 1-(5'-Phosphoribosyl)-5-amino-4-imidazolecarboxamide (R04559, EC 4.3.2.2). Catalysed by adenylosuccinate lyase: Adsl (108729215).
(10) 1-(5'-Phosphoribosyl)-5-amino-4-imidazolecarboxamide => 1-(5'-Phosphoribosyl)-5-formamido-4-imidazolecarboxamide. 10-Formyltetrahydrofolate + 1-(5'-Phosphoribosyl)-5-amino-4-imidazolecarboxamide <=> Tetrahydrofolate + 1-(5'-Phosphoribosyl)-5-formamido-4-imidazolecarboxamide (R04560, EC 2.1.2.3). Catalysed by phosphoribosylaminoimidazolecarboxamide formyltransferase / IMP cyclohydrolase: 108731469.
(11) 1-(5'-Phosphoribosyl)-5-formamido-4-imidazolecarboxamide <=> IMP. IMP + H2O <=> 1-(5'-Phosphoribosyl)-5-formamido-4-imidazolecarboxamide (R01127, EC 3.5.4.10). Catalysed by phosphoribosylaminoimidazolecarboxamide formyltransferase / IMP cyclohydrolase: 108731469.

Reaction sequence 2 (genes listed for only part of it):
(1) AMP => IMP. Reaction R00181.
(2) IMP => Inosine. IMP + H2O <=> Inosine + Orthophosphate (R01126, EC 3.1.3.5). Catalysed by 5'-nucleotidase: Nt5b (108726452); 5'-nucleotidase: 108722460.
(3) From the substrate of step 1: AMP => Adenosine. AMP + H2O <=> Adenosine + Orthophosphate (R00183, EC 3.1.3.5). Catalysed by 5'-nucleotidase: Nt5b; 5'-nucleotidase: 108722460.
(4) Adenosine => Inosine. Adenosine + H2O <=> Inosine + Ammonia (R01560, EC 3.5.4.4). Catalysed by adenosine deaminase CECR1: 108721339.
(5) Inosine <=> Hypoxanthine. Inosine + Orthophosphate <=> Hypoxanthine + alpha-D-Ribose 1-phosphate (R01863, EC 2.4.2.1). Catalysed by purine-nucleoside phosphorylase: 108727014.
(6) Hypoxanthine => Xanthine. Hypoxanthine + NAD+ + H2O <=> Xanthine + NADH + H+ (R01768, EC 1.17.1.4). Catalysed by xanthine dehydrogenase/oxidase: ry (108720445), 108723123. Alternatively: Hypoxanthine + Oxygen + H2O <=> Xanthine + Hydrogen peroxide (R01769, EC 1.17.3.2). Catalysed by xanthine dehydrogenase/oxidase: ry, 108723123.
(7) Xanthine => Urate. Xanthine + NAD+ + H2O <=> Urate + NADH + H+ (R02103, EC 1.17.1.4). Catalysed by xanthine dehydrogenase/oxidase: ry, 108723123. Alternatively: Xanthine + H2O + Oxygen <=> Urate + Hydrogen peroxide (R02107, EC 1.17.3.2). Catalysed by xanthine dehydrogenase/oxidase: ry, 108723123.

Reaction sequence 3:
(1) IMP => N6-(1,2-Dicarboxyethyl)-AMP. GTP + IMP + L-Aspartate <=> GDP + Orthophosphate + N6-(1,2-Dicarboxyethyl)-AMP (R01135, EC 6.3.4.4). Catalysed by adenylosuccinate synthase: Adss (108722630).
(2) N6-(1,2-Dicarboxyethyl)-AMP => AMP. N6-(1,2-Dicarboxyethyl)-AMP <=> Fumarate + AMP (R01083, EC 4.3.2.2). Catalysed by adenylosuccinate lyase: Adsl.
(3) AMP <=> ADP. ATP + AMP <=> 2 ADP (R00127, EC 2.7.4.3). Catalysed by adenylate kinase: 108725452, Ak1 (108728288), Ak2 (108729266); adenylate kinase: Ak6 (108728647). Alternatively: Nucleoside triphosphate + AMP <=> NDP + ADP (R00333, EC 2.7.4.10). Catalysed by nucleoside-triphosphate--adenylate kinase: Ak3 (108731703).
(4) ADP <=> ATP. ATP + NDP <=> ADP + Nucleoside triphosphate (R00331, EC 2.7.4.6). Catalysed by nucleoside-diphosphate kinase: nmdyn-D7 (108720243), awd (108730034), 108731373.

Reaction sequence 4:
(1) IMP => Xanthosine 5'-phosphate. IMP + NAD+ + H2O <=> Xanthosine 5'-phosphate + NADH + H+ (R01130, EC 1.1.1.205). Catalysed by IMP dehydrogenase: ras (108728020).
(2) Xanthosine 5'-phosphate => GMP. ATP + Xanthosine 5'-phosphate + Ammonia <=> AMP + Diphosphate + GMP (R01230, EC 6.3.5.2). Catalysed by GMP synthase (glutamine-hydrolysing): bur (108728822). Alternatively: ATP + Xanthosine 5'-phosphate + L-Glutamine + H2O <=> AMP + Diphosphate + GMP + L-Glutamate (R01231, EC 6.3.5.2). Catalysed by GMP synthase (glutamine-hydrolysing): bur.
(3) GMP <=> GDP. ATP + GMP <=> ADP + GDP (R00332, EC 2.7.4.8). Catalysed by guanylate kinase: 108728042.
(4) GDP <=> GTP. ATP + GDP <=> ADP + GTP (R00330, EC 2.7.4.6). Catalysed by nucleoside-diphosphate kinase: nmdyn-D7, awd, 108731373.

Reaction sequence 5:
(1) GMP => Guanosine. GMP + H2O <=> Guanosine + Orthophosphate (R01227, EC 3.1.3.5). Catalysed by 5'-nucleotidase: Nt5b; 5'-nucleotidase: 108722460.
(2) Guanosine <=> Guanine. Guanosine + Orthophosphate <=> Guanine + alpha-D-Ribose 1-phosphate (R02147, EC 2.4.2.1). Catalysed by purine-nucleoside phosphorylase: 108727014.
(3) Guanine => Xanthine. Guanine + H2O <=> Xanthine + Ammonia (R01676, EC 3.5.4.3). Catalysed by guanine deaminase: DhpD (108721237).
(4) Xanthine => Urate. Reaction R02103 (ry, 108723123), as in step 7 of reaction sequence 2. Alternatively: Reaction R02107 (ry, 108723123), as in step 7 of reaction sequence 2.

Reaction sequence 6 (genes listed for only part of it):
(1) Xanthine => Urate. Reaction R02103 (ry, 108723123), as in step 7 of reaction sequence 2. Alternatively: Reaction R02107 (ry, 108723123), as in step 7 of reaction sequence 2.
(2) Urate => 5-Hydroxyisourate. Urate + Oxygen + H2O <=> 5-Hydroxyisourate + Hydrogen peroxide (R02106, EC 1.7.3.3). Catalysed by urate oxidase: 108720882.
(3) 5-Hydroxyisourate => 5-Hydroxy-2-oxo-4-ureido-2,5-dihydro-1H-imidazole-5-carboxylate. 5-Hydroxyisourate + H2O <=> 5-Hydroxy-2-oxo-4-ureido-2,5-dihydro-1H-imidazole-5-carboxylate (R06601, EC 3.5.2.17). Catalysed by 5-hydroxyisourate hydrolase: 108720526.
(4) 5-Hydroxy-2-oxo-4-ureido-2,5-dihydro-1H-imidazole-5-carboxylate => (S)-Allantoin. Reaction R06604.
(5) (S)-Allantoin <=> Allantoate. (S)-Allantoin + H2O <=> Allantoate (R02425, EC 3.5.2.5). Catalysed by allantoinase: 108731706.
(6) Allantoate <=> Urea. Reaction R02422.

Reaction sequence 7:
(1) ADP => dADP. dADP + Thioredoxin disulfide + H2O <=> Thioredoxin + ADP (R02017, EC 1.17.4.1). Catalysed by ribonucleoside-diphosphate reductase subunit M2: RnrS (108722328).
(2) dADP <=> dATP. ATP + dADP <=> ADP + dATP (R01137, EC 2.7.4.6). Catalysed by nucleoside-diphosphate kinase: nmdyn-D7, awd, 108731373.
(3) New starting compound: GDP => dGDP. dGDP + Thioredoxin disulfide + H2O <=> GDP + Thioredoxin (R02019, EC 1.17.4.1). Catalysed by ribonucleoside-diphosphate reductase subunit M2: RnrS.
(4) dGDP <=> dGTP. ATP + dGDP <=> ADP + dGTP (R01857, EC 2.7.4.6). Catalysed by nucleoside-diphosphate kinase: nmdyn-D7, awd, 108731373.
(5) New starting compound: CDP => dCDP. dCDP + Thioredoxin disulfide + H2O <=> Thioredoxin + CDP (R02024, EC 1.17.4.1). Catalysed by ribonucleoside-diphosphate reductase subunit M2: RnrS.
(6) dCDP => dCTP. ATP + dCDP <=> ADP + dCTP (R02326, EC 2.7.4.6). Catalysed by nucleoside-diphosphate kinase: nmdyn-D7, awd, 108731373.
(7) New starting compound: UDP => dUDP. dUDP + Thioredoxin disulfide + H2O <=> Thioredoxin + UDP (R02018, EC 1.17.4.1). Catalysed by ribonucleoside-diphosphate reductase subunit M2: RnrS.
(8) dUDP => dUTP. ATP + dUDP <=> ADP + dUTP (R02331, EC 2.7.4.6). Catalysed by nucleoside-diphosphate kinase: nmdyn-D7, awd, 108731373.

Further reactions:
- D-Ribose 5-phosphate => 5-Phospho-alpha-D-ribose 1-diphosphate. ATP + D-Ribose 5-phosphate <=> AMP + 5-Phospho-alpha-D-ribose 1-diphosphate (R01049, EC 2.7.6.1). Catalysed by ribose-phosphate pyrophosphokinase: Prps (108727918).
- 1-(5'-Phosphoribosyl)-5-amino-4-imidazolecarboxamide <=> 5-Amino-4-imidazolecarboxyamide. 1-(5'-Phosphoribosyl)-5-amino-4-imidazolecarboxamide + Diphosphate <=> 5-Amino-4-imidazolecarboxyamide + 5-Phospho-alpha-D-ribose 1-diphosphate (R04378, EC 2.4.2.7). Catalysed by adenine phosphoribosyltransferase: Aprt (108725300).
- Adenine <=> Deoxyadenosine. Deoxyadenosine + Orthophosphate <=> Adenine + 2-Deoxy-D-ribose 1-phosphate (R02557, EC 2.4.2.1). Catalysed by purine-nucleoside phosphorylase: 108727014.
- Deoxyadenosine => dAMP. ATP + Deoxyadenosine <=> ADP + dAMP (R02089, EC 2.7.1.145). Catalysed by deoxynucleoside kinase: 108727417, dnk (108729376).
- dAMP <=> dADP. ATP + dAMP <=> ADP + dADP (R01547, EC 2.7.4.3). Catalysed by adenylate kinase: 108725452, Ak1, Ak2; adenylate kinase: Ak6.
- dAMP <=> Deoxyadenosine. dAMP + H2O <=> Deoxyadenosine + Orthophosphate (R02088, EC 3.1.3.5, 3.1.3.89). Catalysed by 5'-nucleotidase: Nt5b; 5'-deoxynucleotidase: 108720587; 5'-nucleotidase: 108722460.
- Deoxyadenosine => Deoxyinosine. Deoxyadenosine + H2O <=> Deoxyinosine + Ammonia (R02556, EC 3.5.4.4). Catalysed by adenosine deaminase CECR1: 108721339.
- Deoxyinosine <=> Hypoxanthine. Deoxyinosine + Orthophosphate <=> Hypoxanthine + 2-Deoxy-D-ribose 1-phosphate (R02748, EC 2.4.2.1). Catalysed by purine-nucleoside phosphorylase: 108727014.
- Adenine => 8-Hydroxyadenine. Adenine + NAD+ + H2O <=> 8-Hydroxyadenine + NADH + H+ (R12987, EC 1.17.1.4). Catalysed by xanthine dehydrogenase/oxidase: ry, 108723123.
- 8-Hydroxyadenine => 2,8-Dihydroxyadenine. 8-Hydroxyadenine + NAD+ + H2O <=> 2,8-Dihydroxyadenine + NADH + H+ (R12988, EC 1.17.1.4). Catalysed by xanthine dehydrogenase/oxidase: ry, 108723123.
- 8-Hydroxyadenine => 2,8-Dihydroxyadenine. 8-Hydroxyadenine + H2O + Oxygen <=> 2,8-Dihydroxyadenine + Hydrogen peroxide (R12990, EC 1.17.3.2). Catalysed by xanthine dehydrogenase/oxidase: ry, 108723123.
- Adenine => 8-Hydroxyadenine. Adenine + H2O + Oxygen <=> 8-Hydroxyadenine + Hydrogen peroxide (R12989, EC 1.17.3.2). Catalysed by xanthine dehydrogenase/oxidase: ry, 108723123.
- AMP <=> Adenine. AMP + Diphosphate <=> Adenine + 5-Phospho-alpha-D-ribose 1-diphosphate (R00190, EC 2.4.2.7). Catalysed by adenine phosphoribosyltransferase: Aprt.
- Adenosine <=> AMP. ATP + Adenosine <=> ADP + AMP (R00185, EC 2.7.1.20). Catalysed by adenosine kinase: 108723042, Adk2 (108724614).
- Adenosine <=> Adenine. Adenosine + Orthophosphate <=> Adenine + alpha-D-Ribose 1-phosphate (R01561, EC 2.4.2.1). Catalysed by purine-nucleoside phosphorylase: 108727014.
- Xanthosine 5'-phosphate => Xanthosine. Xanthosine 5'-phosphate + H2O <=> Xanthosine + Orthophosphate (R02719, EC 3.1.3.5). Catalysed by 5'-nucleotidase: Nt5b; 5'-nucleotidase: 108722460.
- Xanthosine <=> Xanthine. Xanthosine + Orthophosphate <=> Xanthine + alpha-D-Ribose 1-phosphate (R02297, EC 2.4.2.1). Catalysed by purine-nucleoside phosphorylase: 108727014.
- P1,P4-Bis(5'-adenosyl)tetraphosphate => ATP. P1,P4-Bis(5'-adenosyl)tetraphosphate + H2O <=> ATP + AMP (R00184, EC 3.6.1.17). Catalysed by bis(5'-nucleosidyl)-tetraphosphatase: Apf (108722951).
- ATP => ADP. ATP + H2O <=> ADP + Orthophosphate (R00086, EC 3.6.1.15). Catalysed by nucleoside-triphosphatase: 108723585.
- ATP => 3',5'-Cyclic AMP. ATP <=> 3',5'-Cyclic AMP + Diphosphate (R00089, EC 4.6.1.1). Catalysed by adenylate cyclase: ACXD (108730397); adenylate cyclase 2: Adcy2 (108730119); adenylate cyclase 3: Ac3 (108731300); adenylate cyclase 5: 108722120; adenylate cyclase 8: Adcy8 (108724001); adenylate cyclase 9: Ac13E (108723621).
- 3',5'-Cyclic AMP => AMP. 3',5'-Cyclic AMP + H2O <=> AMP (R00191, EC 3.1.4.17, 3.1.4.53). Catalysed by cAMP-specific phosphodiesterase 4: 108723328, dnc (108730164); dual 3',5'-cyclic-AMP and -GMP phosphodiesterase 11: 108726159; calcium/calmodulin-dependent 3',5'-cyclic nucleotide phosphodiesterase: 108726988; high affinity cAMP-specific and IBMX-insensitive 3',5'-cyclic phosphodiesterase 8: Pde8 (108724952).
- GMP => IMP. IMP + Ammonia + NADP+ <=> GMP + NADPH + H+ (R01134, EC 1.7.1.7). Catalysed by GMP reductase: 108729006.
- GDP => GMP. GDP + H2O <=> GMP + Orthophosphate (R00328, EC 3.6.1.6). Catalysed by ectonucleoside triphosphate diphosphohydrolase 5/6: 108727921; soluble calcium-activated nucleotidase 1: 108724609.
- dGTP => dGMP. dGTP + H2O <=> dGMP + Diphosphate (R01855, EC 3.6.1.-). Catalysed by XTP/dITP diphosphohydrolase: 108728826.
- dGMP <=> Deoxyguanosine. dGMP + H2O <=> Deoxyguanosine + Orthophosphate (R01968, EC 3.1.3.5, 3.1.3.89). Catalysed by 5'-nucleotidase: Nt5b; 5'-deoxynucleotidase: 108720587; 5'-nucleotidase: 108722460.
- Deoxyguanosine <=> dGMP. ATP + Deoxyguanosine <=> ADP + dGMP (R01967, EC 2.7.1.145). Catalysed by deoxynucleoside kinase: 108727417, dnk.
- dGMP <=> dGDP. ATP + dGMP <=> ADP + dGDP (R02090, EC 2.7.4.8). Catalysed by guanylate kinase: 108728042.
- N6-Succino-2-amino-2'-deoxyadenylate => dZMP. N6-Succino-2-amino-2'-deoxyadenylate <=> dZMP + Fumarate (R12851, EC 4.3.2.2). Catalysed by adenylosuccinate lyase: Adsl.
- dZMP => dZDP. dZMP + ATP <=> dZDP + ADP (R12852, EC 2.7.4.8). Catalysed by guanylate kinase: 108728042.
- dZDP => dZTP. dZDP + ATP <=> dZTP + ADP (R12853, EC 2.7.4.6). Catalysed by nucleoside-diphosphate kinase: nmdyn-D7, awd, 108731373.
- Deoxyguanosine <=> Guanine. Deoxyguanosine + Orthophosphate <=> Guanine + 2-Deoxy-D-ribose 1-phosphate (R01969, EC 2.4.2.1). Catalysed by purine-nucleoside phosphorylase: 108727014.
- GTP => 3',5'-Cyclic GMP. GTP <=> 3',5'-Cyclic GMP + Diphosphate (R00434, EC 4.6.1.1, 4.6.1.2). Catalysed by adenylate cyclase: ACXD; guanylate cyclase, other: 108724645; adenylate cyclase 2: Adcy2; adenylate cyclase 3: Ac3; adenylate cyclase 5: 108722120; adenylate cyclase 8: Adcy8; adenylate cyclase 9: Ac13E; guanylate cyclase soluble subunit alpha: Gycalpha99B (108725255); guanylate cyclase soluble subunit beta: Gycbeta100B (108725423); guanylate cyclase 2F: 108721947.
- 3',5'-Cyclic GMP => GMP. 3',5'-Cyclic GMP + H2O <=> GMP (R01234, EC 3.1.4.17, 3.1.4.35). Catalysed by dual 3',5'-cyclic-AMP and -GMP phosphodiesterase 11: 108726159; calcium/calmodulin-dependent 3',5'-cyclic nucleotide phosphodiesterase: 108726988; retinal rod rhodopsin-sensitive cGMP 3',5'-cyclic phosphodiesterase subunit delta: PrBP (108724721); high affinity cGMP-specific 3',5'-cyclic phosphodiesterase 9: Pde9 (108727760); cGMP-specific 3',5'-cyclic phosphodiesterase, invertebrate: Pde6 (108728644).
- GTP => P1,P4-Bis(5'-guanosyl) tetraphosphate. P1,P4-Bis(5'-guanosyl) tetraphosphate + H2O <=> GTP + GMP (R01232, EC 3.6.1.17). Catalysed by bis(5'-nucleosidyl)-tetraphosphatase: Apf.
- IDP <=> ITP. ATP + IDP <=> ADP + ITP (R00722, EC 2.7.4.6). Catalysed by nucleoside-diphosphate kinase: nmdyn-D7, awd, 108731373.
- ITP => IMP. ITP + H2O <=> IMP + Diphosphate (R00720, EC 3.6.1.66). Catalysed by XTP/dITP diphosphohydrolase: 108728826.
- IDP => IMP. IDP + H2O <=> IMP + Orthophosphate (R00961, EC 3.6.1.6). Catalysed by ectonucleoside triphosphate diphosphohydrolase 5/6: 108727921; soluble calcium-activated nucleotidase 1: 108724609.
- ADP-ribose => D-Ribose 5-phosphate. ADP-ribose + H2O <=> AMP + D-Ribose 5-phosphate (R01054, EC 3.6.1.13). Catalysed by ADP-ribose diphosphatase: 108731631.
- alpha-D-Ribose 1-phosphate <=> D-Ribose 5-phosphate (R01057, EC 5.4.2.2, 5.4.2.7). Catalysed by phosphoglucomutase: Pgm1 (108725954); phosphoglucomutase / phosphopentomutase: Pgm2a (108730691).
- P1,P4-Bis(5'-xanthosyl) tetraphosphate => XTP. P1,P4-Bis(5'-xanthosyl) tetraphosphate + H2O <=> XTP + Xanthosine 5'-phosphate (R02805, EC 3.6.1.17). Catalysed by bis(5'-nucleosidyl)-tetraphosphatase: Apf.
- XTP => Xanthosine 5'-phosphate. XTP + H2O <=> Xanthosine 5'-phosphate + Diphosphate (R02720, EC 3.6.1.66). Catalysed by XTP/dITP diphosphohydrolase: 108728826.
- dIDP <=> dITP. ATP + dIDP <=> ADP + dITP (R03530, EC 2.7.4.6). Catalysed by nucleoside-diphosphate kinase: nmdyn-D7, awd, 108731373.
- dITP => 2'-Deoxyinosine 5'-phosphate. dITP + H2O <=> 2'-Deoxyinosine 5'-phosphate + Diphosphate (R03531, EC 3.6.1.66). Catalysed by XTP/dITP diphosphohydrolase: 108728826.
- Sulfate => Adenylyl sulfate. ATP + Sulfate <=> Diphosphate + Adenylyl sulfate (R00529, EC 2.7.7.4). Catalysed by 3'-phosphoadenosine 5'-phosphosulfate synthase: Papss (108725350), 108726732.
- Adenylyl sulfate => 3'-Phosphoadenylyl sulfate. ATP + Adenylyl sulfate <=> ADP + 3'-Phosphoadenylyl sulfate (R00509, EC 2.7.1.25). Catalysed by 3'-phosphoadenosine 5'-phosphosulfate synthase: Papss, 108726732.

Name of this pathway: Purine metabolism - Mycetomoellerius zeteki
KEGG pathway mzt00230
Class: Metabolism > Nucleotide metabolism

Modules complete in this genome:
- De novo purine biosynthesis, PRPP + glutamine => IMP (M00048)
- Adenine ribonucleotide biosynthesis, IMP => ADP,ATP (M00049)
- Guanine ribonucleotide biosynthesis, IMP => GDP,GTP (M00050)
- PRPP biosynthesis, ribose-5P => PRPP (M00005)
- Guanine ribonucleotide degradation, GMP => Urate (M00959)
- Adenine ribonucleotide degradation, AMP => Urate (M00958)
